A KEGG organism pathway
Organism: Mesorhizobium loti NZP2037 (Prokaryotes > Bacteria > Alphaproteobacteria > Mesorhizobium)
Projected from a reference pathway through KEGG orthologs, so not all of it need apply to this organism.

## Reactions
trans-Cinnamate => cis-3-(3-Carboxyethenyl)-3,5-cyclohexadiene-1,2-diol. trans-Cinnamate + Oxygen + NADH + H+ <=> cis-3-(3-Carboxyethenyl)-3,5-cyclohexadiene-1,2-diol + NAD+ (R06783, EC 1.14.12.19). Catalysed by 3-phenylpropionate/trans-cinnamate dioxygenase ferredoxin reductase component: A9174_00210, A9174_02345; 3-phenylpropionate/trans-cinnamate dioxygenase ferredoxin component: A9174_02350, A9174_17765, A9174_27885.
trans-3-Hydroxycinnamate => trans-2,3-Dihydroxycinnamate. trans-3-Hydroxycinnamate + Oxygen + NADH + H+ <=> trans-2,3-Dihydroxycinnamate + H2O + NAD+ (R06787, EC 1.14.13.127). Catalysed by 3-(3-hydroxy-phenyl)propionate hydroxylase: A9174_34080.
5-Carboxy-2-pentenoyl-CoA => (3S)-3-Hydroxyadipyl-CoA. 5-Carboxy-2-pentenoyl-CoA + H2O <=> (3S)-3-Hydroxyadipyl-CoA (R06942, EC 4.2.1.17). Catalysed by enoyl-CoA hydratase: A9174_33625.
(3S)-3-Hydroxyadipyl-CoA => 3-Oxoadipyl-CoA. (3S)-3-Hydroxyadipyl-CoA + NAD+ <=> 3-Oxoadipyl-CoA + NADH + H+ (R06941, EC 1.1.1.157). Catalysed by 3-hydroxybutyryl-CoA dehydrogenase: A9174_08075, A9174_13430.
3-(3-Hydroxyphenyl)propanoic acid => 3-(2,3-Dihydroxyphenyl)propanoate. 3-(3-Hydroxyphenyl)propanoic acid + Oxygen + NADH + H+ <=> 3-(2,3-Dihydroxyphenyl)propanoate + H2O + NAD+ (R06786, EC 1.14.13.127). Catalysed by 3-(3-hydroxy-phenyl)propionate hydroxylase: A9174_34080.
Phenylpropanoate => cis-3-(Carboxy-ethyl)-3,5-cyclo-hexadiene-1,2-diol. Phenylpropanoate + Oxygen + NADH + H+ <=> cis-3-(Carboxy-ethyl)-3,5-cyclo-hexadiene-1,2-diol + NAD+ (R06782, EC 1.14.12.19). Catalysed by 3-phenylpropionate/trans-cinnamate dioxygenase ferredoxin reductase component: A9174_00210, A9174_02345; 3-phenylpropionate/trans-cinnamate dioxygenase ferredoxin component: A9174_02350, A9174_17765, A9174_27885.
Phenylpyruvate <=> L-Phenylalanine. L-Phenylalanine + 2-Oxoglutarate <=> Phenylpyruvate + L-Glutamate (R00694, EC 2.6.1.1, 2.6.1.9). Catalysed by aspartate aminotransferase: A9174_12020, A9174_32580; aspartate aminotransferase: A9174_23180; histidinol-phosphate aminotransferase: A9174_07885, A9174_27485, A9174_30075, A9174_30145, A9174_33035.
D-Phenylalanine => Phenylpyruvate. D-Phenylalanine + H2O + Quinone <=> Phenylpyruvate + Ammonia + Hydroquinone (R01374, EC 1.4.5.1). Catalysed by D-amino-acid dehydrogenase: A9174_06055, A9174_33185, A9174_33810.
Phenylpyruvate => 2-Hydroxyphenylacetate. Phenylpyruvate + Oxygen <=> 2-Hydroxyphenylacetate + CO2 (R01372, EC 1.13.11.27). Catalysed by 4-hydroxyphenylpyruvate dioxygenase: A9174_25835.
D-Phenylalanine <=> Phenylpyruvate. D-Phenylalanine + 2-Oxoglutarate <=> Phenylpyruvate + D-Glutamate (R01582, EC 2.6.1.21). Catalysed by D-alanine transaminase: A9174_23200.
2-Phenylacetamide => Phenylacetic acid. 2-Phenylacetamide + H2O <=> Phenylacetic acid + Ammonia (R02540, EC 3.5.1.4). Catalysed by amidase: A9174_00875, A9174_03135, A9174_04555, A9174_09095, A9174_09920, A9174_15600.
L-Phenylalanine => 2-Phenylacetamide. L-Phenylalanine + Oxygen <=> 2-Phenylacetamide + CO2 (R00698, EC 1.11.1.21). Catalysed by catalase-peroxidase: A9174_14485.
L-Phenylalanine => Phenethylamine. L-Phenylalanine <=> Phenethylamine + CO2 (R00699, EC 4.1.1.28). Catalysed by aromatic-L-amino-acid/L-tryptophan decarboxylase: A9174_03650, A9174_22115.
Phenethylamine <=> Phenylacetaldehyde. Phenethylamine + Oxygen + H2O <=> Phenylacetaldehyde + Ammonia + Hydrogen peroxide (R02613, EC 1.4.3.4). Catalysed by monoamine oxidase: A9174_07305.
L-Phenylalanine => L-Tyrosine. Tetrahydrobiopterin + L-Phenylalanine + Oxygen <=> Dihydrobiopterin + L-Tyrosine + H2O (R01795, EC 1.14.16.1). Catalysed by phenylalanine-4-hydroxylase: A9174_03115.

Name of this pathway: Phenylalanine metabolism - Mesorhizobium loti NZP2037
KEGG pathway mln00360
Class: Metabolism > Amino acid metabolism
